A KEGG organism pathway
Organism: Nothoprocta perdicaria (Chilean tinamou) (Eukaryotes > Animals > Birds > Palaeognathae)
Derived from the reference map by orthology, which does not show that the pathway is active here.

Interactions and regulation (reference wiring, genes placed by orthology)
  Key: -> activation, -| inhibition, => induced expression, =| repressed expression, --- binding, -+- dissociation, ..> indirect effect, -/- lost interaction, ... state change.
  NECTIN3/NECTIN4/112946313 [NECTIN1] --- NECTIN3/NECTIN4/112946313 [NECTIN1]
  NECTIN3/NECTIN4/112946313 [NECTIN1] -> PARD3
  NECTIN3/NECTIN4/112946313 [NECTIN1] ..> SRC
  SRC -> FARP2 (phosphorylation)
  SRC ..> RAC1/RAC2/RAC3
  FARP2 -> CDC42
  CDC42 -> WASL; IQGAP1
  CDC42 ..> RAC1/RAC2/RAC3
  WASL -> ACTG1/ACTB/112950999 [ACTB_G1]
  ACTG1/ACTB/112950999 [ACTB_G1] --- ACTN1/ACTN4; VCL; TJP1; CTNNA1/CTNNA3/CTNNA2
  ACTN1/ACTN4 --- LMO7; SSX2IP
  LMO7 --- AFDN
  AFDN --- NECTIN3/NECTIN4/112946313 [NECTIN1]
  AFDN -> ACTG1/ACTB/112950999 [ACTB_G1]
  SSX2IP --- AFDN
  CTNNA1/CTNNA3/CTNNA2 --- ACTN1/ACTN4; VCL; CTNNB1
  VCL --- SORBS1
  SORBS1 --- AFDN
  IQGAP1 -> ACTG1/ACTB/112950999 [ACTB_G1]
  RAC1/RAC2/RAC3 -> IQGAP1; the complex of WASF2 group (WASF2, WASF1, WASF3, 112946952 [WASF3]) + BAIAP2
  the complex of WASF2 group + BAIAP2 -> ACTG1/ACTB/112950999 [ACTB_G1]
  CTNND1 -> RAC1 group (RAC1, CDC42, RAC2, RAC3)
  RAC1 group -| IQGAP1
  ACP1 -> CTNNB1 (dephosphorylation)
  PTPRM -> CTNNB1; CTNND1 (dephosphorylation)
  112947506 [CDH1] --- 112947506 [CDH1]; CTNNB1
  CSNK2A2/CSNK2A1/CSNK2B -> CTNNB1 (phosphorylation)
  RHOA -> ACTG1/ACTB/112950999 [ACTB_G1]
  PTPRB -> CTNNB1 (dephosphorylation)
  PTPRF -> CTNNB1 (dephosphorylation)
  PTPN1 -> CTNNB1 (dephosphorylation)
  PTPN6 -> CTNND1 (dephosphorylation)
  CTNND1 -| RHOA
  TCF7/TCF7L2/LEF1 --- CTNNB1
  IGF1R -| CTNNB1 (phosphorylation)
  CTNNB1 -> CTNNB1
  112947506 [CDH1] -+- 112947506 [CDH1]; CTNNB1
  IQGAP1 -| CTNNB1
  SRC -| CTNNB1 (phosphorylation)
  YES1 -| CTNND1 (phosphorylation)
  YES1 -> FYN; FER (phosphorylation)
  FER -| CTNNB1; CTNND1 (phosphorylation)
  FYN -| CTNNB1; CTNND1 (phosphorylation)
  CTNNA1/CTNNA3/CTNNA2 -+- CTNNB1; ACTG1/ACTB/112950999 [ACTB_G1]
  CTNNA1/CTNNA3/CTNNA2 --- TJP1; AFDN
  ACTG1/ACTB/112950999 [ACTB_G1] --- AFDN
  CDH5 --- CDH5
  CDH5 --- CTNNB1
  CTNNB1 --- CCM2
  CCM2 --- PDCD10; SMURF2/SMURF1
  SMURF2/SMURF1 -| RHOA (ubiquitination)
  RHOA -> ROCK1/ROCK2
  ROCK1/ROCK2 -> MYL2 group (MYL2, MYL9, 112945374 [MYL10], 112944052 [MYL12]) (phosphorylation)
  MET -| CTNND1; CTNNB1 (phosphorylation)
  EGFR/ERBB2 -| CTNND1; CTNNB1 (phosphorylation)
  EGFR/ERBB2 ..> MAPK1
  MAPK1 ..> SNAI2
  FGFR1 ..> SNAI1
  TGFBR2/TGFBR1/112954963 [TGFBR2] ..> SNAI1; the complex of SMAD4 + SMAD3
  HEG1 --- KRIT1
  KRIT1 --- CCM2; RAP1A/RAP1B
  RAP1A/RAP1B --- RADIL
  ARHGAP29 -| RHOA
  MAP3K7 -> NLK (phosphorylation)

Genes
  CTNNB1 (112943616): catenin beta-1 [K02105]
  TCF7 (112952974): transcription factor 7 [K02620]
  CSNK2A2 (112943271): casein kinase II subunit alpha' [K03097; EC 2.7.11.1]
  CSNK2A1 (112949577): casein kinase II subunit alpha [K03097; EC 2.7.11.1]
  CSNK2B (112951979): casein kinase II subunit beta [K03115]
  PARD3 (112955452): partitioning defective 3 homolog [K04237]
  RAP1A (112944571): ras-related protein Rap-1A [K04353]
  EGFR (112945566): epidermal growth factor receptor isoform X1 [K04361; EC 2.7.10.1]
  FGFR1 (112952906): fibroblast growth factor receptor 1 isoform X1 [K04362; EC 2.7.10.1]
  MAPK1 (112945932): mitogen-activated protein kinase 1 [K04371; EC 2.7.11.24]
  TGFBR2 (112952606): TGF-beta receptor type-2 [K04388; EC 2.7.11.30]
  112954963: TGF-beta receptor type-2-like [K04388; EC 2.7.11.30]
  RAC1 (112959749): ras-related C3 botulinum toxin substrate 1 isoform X1 [K04392]
  CDC42 (112957357): cell division control protein 42 homolog isoform X1 [K04393]
  MAP3K7 (112946540): mitogen-activated protein kinase kinase kinase 7 isoform X1 [K04427; EC 2.7.11.25]
  NLK (112954606): serine/threonine-protein kinase NLK [K04468; EC 2.7.11.24]
  TCF7L2 (112957063): transcription factor 7-like 2 isoform X1 [K04491]
  LEF1 (112957317): lymphoid enhancer-binding factor 1 isoform X1 [K04492]
  EP300 (112946445): histone acetyltransferase p300 [K04498; EC 2.3.1.48]
  CREBBP (112955675): CREB-binding protein isoform X1 [K04498; EC 2.3.1.48]
  SMAD4 (112947233): mothers against decapentaplegic homolog 4 isoform X1 [K04501]
  RHOA (112953407): transforming protein RhoA [K04513]
  ROCK1 (112944131): rho-associated protein kinase 1 [K04514; EC 2.7.11.39]
  INSR (112943851): insulin receptor [K04527; EC 2.7.10.1]
  TGFBR1 (112953156): TGF-beta receptor type-1 [K04674; EC 2.7.11.30]
  SMURF2 (112953758): E3 ubiquitin-protein ligase SMURF2 isoform X1 [K04678; EC 2.3.2.26]
  SMURF1 (112959817): E3 ubiquitin-protein ligase SMURF1 [K04678; EC 2.3.2.26]
  ERBB2 (112949026): receptor tyrosine-protein kinase erbB-2 [K05083; EC 2.7.10.1]
  IGF1R (112948275): insulin-like growth factor 1 receptor isoform X1 [K05087; EC 2.7.10.1]
  MET (112942328): hepatocyte growth factor receptor [K05099; EC 2.7.10.1]
  BAIAP2 (112945334): BAI1-associated protein 2 [K05627]
  112947506: cadherin-1-like [K05689]
  CTNND1 (112948011): catenin (cadherin-associated protein), delta 1 [K05690]
  CTNNA1 (112944357): catenin alpha [K05691]
  CTNNA3 (112950196): catenin alpha [K05691]
  CTNNA2 (112955573): catenin alpha [K05691]
  ACTG1 (112945270): actin, cytoplasmic 2 [K05692]
  112950999: actin, cytoplasmic type 5 [K05692]
  ACTB (112959944): actin, cytoplasmic 1 [K05692]
  PTPRM (112944047): receptor-type tyrosine-protein phosphatase mu [K05693; EC 3.1.3.48]
  PTPRB (112958825): receptor-type tyrosine-protein phosphatase beta [K05694; EC 3.1.3.48]
  PTPRF (112942382): receptor-type tyrosine-protein phosphatase F [K05695; EC 3.1.3.48]
  PTPN1 (112949777): tyrosine-protein phosphatase non-receptor type 1 [K05696; EC 3.1.3.48]
  PTPN6 (112960153): tyrosine-protein phosphatase non-receptor type 6 [K05697; EC 3.1.3.48]
  ACTN1 (112946380): alpha-actinin-1 isoform X1 [K05699]
  ACTN4 (112955487): alpha-actinin-4 [K05699]
  VCL (112951477): vinculin isoform X1 [K05700]
  TJP1 (112958897): tight junction protein ZO-1 isoform X1 [K05701]
  AFDN (112945714): afadin [K05702]
  FYN (112948451): tyrosine-protein kinase Fyn isoform X1 [K05703; EC 2.7.10.2]
  SRC (112949673): proto-oncogene tyrosine-protein kinase Src [K05704; EC 2.7.10.2]
  YES1 (112944051): tyrosine-protein kinase Yes [K05705; EC 2.7.10.2]
  SNAI2 (112947432): zinc finger protein SNAI2 [K05706]
  SNAI1 (112949587): zinc finger protein SNAI1 [K05707]
  WASF2 (112950842): WAS protein family, member 2 [K05748]
  WASF1 (112951310): WAS protein family, member 1 [K05753]
  112946313: poliovirus receptor-related protein 1 [K06081]
  FARP2 (112944830): FERM, RhoGEF and pleckstrin domain protein 2 [K06082]
  112946952: wiskott-Aldrich syndrome protein family member 3-like [K06083]
  WASF3 (112956340): wiskott-Aldrich syndrome protein family member 3 [K06083]
  LMO7 (112951746): F-box protein 20 [K06084]
  SSX2IP (112946253): afadin- and alpha-actinin-binding protein [K06085]
  SORBS1 (112951582): sorbin and SH3 domain-containing protein 1 isoform X1 [K06086]
  CDH5 (112945041): cadherin 5, type 2, VE-cadherin [K06533]
  NECTIN3 (112949326): poliovirus receptor-related protein 3 [K06592]
  NECTIN4 (112955226): poliovirus receptor-related 4 [K06593]
  RAP1B (112958867): ras-related protein Rap-1b [K07836]
  RAC2 (112947758): ras-related C3 botulinum toxin substrate 2 [K07860]
  RAC3 (112945343): ras-related C3 botulinum toxin substrate 3 [K07861]
  FER (112948704): tyrosine-protein kinase Fer isoform X1 [K08889; EC 2.7.10.2]
  MYL2 (112949409): LOW QUALITY PROTEIN: myosin regulatory light chain 2, ventricular/cardiac muscle isoform [K10351]
  MYL9 (112945688): myosin regulatory light polypeptide 9 [K12755]
  112945374: myosin regulatory light chain 10 [K12756]
  112944052: myosin regulatory light chain 2, smooth muscle minor isoform [K12757]
  ACP1 (112951914): low molecular weight phosphotyrosine protein phosphatase isoform X1 [K14394; EC 3.1.3.2, 3.1.3.48]
  IQGAP1 (112954147): ras GTPase-activating-like protein IQGAP1 isoform X1 [K16848]
  ROCK2 (112945436): rho-associated protein kinase 2 isoform X1 [K17388; EC 2.7.11.39]
  KRIT1 (112947357): Krev interaction trapped protein 1 [K17705]
  PDCD10 (112952419): programmed cell death protein 10 [K18269]
  ARHGAP29 (112946145): Rho GTPase-activating protein 29 [K20644]
  SMAD3 (112948290): mothers against decapentaplegic homolog 3 [K23605]
  WASL (112957901): neural Wiskott-Aldrich syndrome protein [K23612]
  HEG1 (112954531): protein HEG [K24472]
  CCM2 (112951578): cerebral cavernous malformations 2 [K26416]
  RADIL (112959818): Ras-associating and dilute domain-containing protein [K26418]

The pathway described above: Adherens junction - Nothoprocta perdicaria (Chilean tinamou)
KEGG pathway npd04520
Class: Cellular Processes > Cellular community - eukaryotes
